Organism: Roseitalea porphyridii MA7-20, genome GCF_004331955.1 (Alphaproteobacteria); 5 of 5 orthologous groups of one pathway present.

- GcvP1, Glycine cleavage system protein P (pyridoxal-binding), N-terminal domain (COG0403; EC 1.4.4.2): E0E05_RS11025 (WP_131616756.1, 947 aa)
  N(6)-[(R)-lipoyl]-L-lysyl-[glycine-cleavage complex H protein] + glycine + H(+) = N(6)-[(R)-S(8)-aminomethyldihydrolipoyl]-L-lysyl-[glycine-cleavage complex H protein] + CO2
- GcvP2, Glycine cleavage system protein P (pyridoxal-binding), C-terminal domain (COG1003; EC 1.4.4.2): E0E05_RS11025 (WP_131616756.1, 947 aa)
  N(6)-[(R)-lipoyl]-L-lysyl-[glycine-cleavage complex H protein] + glycine + H(+) = N(6)-[(R)-S(8)-aminomethyldihydrolipoyl]-L-lysyl-[glycine-cleavage complex H protein] + CO2
- GcvT, Glycine cleavage system protein T (aminomethyltransferase) (COG0404; EC 2.1.2.10): E0E05_RS04465 (WP_131615628.1, 853 aa), E0E05_RS11015 (WP_131616754.1, 369 aa), E0E05_RS12690 (WP_131617047.1, 852 aa), E0E05_RS12750 (WP_131617057.1, 962 aa), E0E05_RS14845 (WP_131617417.1, 1004 aa)
  N(6)-[(R)-S(8)-aminomethyldihydrolipoyl]-L-lysyl-[protein] + (6S)-5,6,7,8-tetrahydrofolate = N(6)-[(R)-dihydrolipoyl]-L-lysyl-[protein] + (6R)-5,10-methylene-5,6,7,8-tetrahydrofolate + NH4(+)
- GcvH, Glycine cleavage system protein H (lipoate-binding) (COG0509): E0E05_RS11020 (WP_131616755.1, 119 aa)
- Lpd, Dihydrolipoyl dehydrogenase (COG1249; EC 1.8.1.4): E0E05_RS00320 (WP_131614874.1, 469 aa), E0E05_RS04105 (WP_131615564.1, 475 aa), E0E05_RS04360 (WP_131615610.1, 463 aa), E0E05_RS08885 (WP_131616382.1, 482 aa), E0E05_RS10775 (WP_131616711.1, 464 aa)
  N(6)-[(R)-dihydrolipoyl]-L-lysyl-[protein] + NAD(+) = N(6)-[(R)-lipoyl]-L-lysyl-[protein] + NADH + H(+)

Pathway or system: Glycine cleavage.
